MapMan bin: Secondary metabolism > terpenoids > carotenoid biosynthesis > xanthophylls > carotenoid hydroxylase activities > carotenoid epsilon-ring hydroxylase (LUT1)
Species: Setaria viridis
Database: MapMan bin assignment (PLAZA 5.0)
Identifier: 9.1.6.2.1.3
Parent bin: Secondary metabolism > terpenoids > carotenoid biosynthesis > xanthophylls > carotenoid hydroxylase activities

Genes assigned to this bin (1):
- LOC117836012 (carotene epsilon-monooxygenase, chloroplastic)
